LPS O-antigen biosynthesis in Conservatibacter flavescens

Class: Bacterial outer membrane biogenesis. Proteins placed by automatic annotation (unreviewed entries).

Member: dTDP-4-dehydrorhamnose reductase (EC 1.1.1.133). Genes: rfbD (CVP05_11625, A0A2M8RZT1)
  dTDP-beta-L-rhamnose + NADP(+) = dTDP-4-dehydro-beta-L-rhamnose + NADPH + H(+) [RHEA:21796]
Member: UDP-N-acetylglucosamine--undecaprenyl-phosphate N-acetylglucosaminephosphotransferase (EC 2.7.8.33). Genes: wecA (CVP05_00540, A0A2M8S5B5)
  di-trans,octa-cis-undecaprenyl phosphate + UDP-N-acetyl-alpha-D-glucosamine = N-acetyl-alpha-D-glucosaminyl-di-trans,octa-cis-undecaprenyl diphosphate + UMP [RHEA:28090]
